# RNA processing > organelle machinery > RNA modification > C-to-U RNA editing > PPR-type RNA editing factor activities > RNA editing factor (MEF12)

Organism: Magnolia biondii
Source: MapMan bin assignment (PLAZA 5.0)

Genes assigned to this bin (1):
- MBI07_g16909_MAGBIO

Identifier: 16.11.3.3.4.10
Parent bin: RNA processing > organelle machinery > RNA modification > C-to-U RNA editing > PPR-type RNA editing factor activities
